(R)-noradrenaline biosynthesis in Ibidorhyncha struthersii

Class: Catecholamine biosynthesis. Proteins placed by automatic annotation (unreviewed entries).

Sub-pathway: (R)-noradrenaline from dopamine
Step 1 of 1: dopamine beta-monooxygenase (EC 1.14.17.1). Genes: Dbh (IBISTR_R11791, A0A7K7TU34)
  dopamine + 2 L-ascorbate + O2 = (R)-noradrenaline + 2 monodehydro-L-ascorbate radical + H2O [RHEA:19117]
